D-ribose degradation in Franzmannia pantelleriensis

Class: Carbohydrate metabolism. Proteins placed by automatic annotation (unreviewed entries).

Sub-pathway: D-ribose 5-phosphate from beta-D-ribopyranose
Step 2 of 2: ribokinase (EC 2.7.1.15). Genes: rbsK (SAMN05192555_101315, A0A1G9F613)
  D-ribose + ATP = D-ribose 5-phosphate + ADP + H(+) [RHEA:13697]
